Melibiose degradation in Erythranthe guttata

Organism: Erythranthe guttata. PlantSEED functional roles with their genes and reactions; genes were assigned by protein similarity to curated Arabidopsis enzymes.

Alpha-galactosidase (EC 3.2.1.22)
  genes: Migut.O00290.1, Migut.E00616.1, Migut.L00610.1, Migut.E00580.1, Migut.L00222.1, Migut.F00597.1
  H2O + Melibiose <=> beta-D-Glucose + alpha-D-Galactose

Class: Carbohydrates

MetaCyc pathways covered: melibiose degradation